Arginine and proline metabolism - Pseudomonas synxantha LBUM223
KEGG pathway pfb00330
Organism: Pseudomonas synxantha LBUM223 (Prokaryotes > Bacteria > other Gammaproteobacteria > Pseudomonas)
Derived from the reference map by orthology, which does not show that the pathway is active here.
Class: Metabolism > Amino acid metabolism

Arginine succinyltransferase pathway, arginine => glutamate (module M00879, complete in this genome):
Step 1: L-Arginine => N2-Succinyl-L-arginine. Succinyl-CoA + L-Arginine <=> CoA + N2-Succinyl-L-arginine (R00832, EC 2.3.1.109). Catalysed by arginine N-succinyltransferase: VO64_1605, VO64_1606.
Step 2: N2-Succinyl-L-arginine => N2-Succinyl-L-ornithine. N2-Succinyl-L-arginine + 2 H2O <=> N2-Succinyl-L-ornithine + CO2 + 2 Ammonia (R04189, EC 3.5.3.23). Catalysed by succinylarginine dihydrolase: VO64_1603.
Step 3: N2-Succinyl-L-ornithine => N-Succinyl-L-glutamate 5-semialdehyde. N2-Succinyl-L-ornithine + 2-Oxoglutarate <=> N-Succinyl-L-glutamate 5-semialdehyde + L-Glutamate (R04217, EC 2.6.1.81). Catalysed by succinylornithine aminotransferase: VO64_1607.
Step 4: N-Succinyl-L-glutamate 5-semialdehyde => N-Succinyl-L-glutamate. N-Succinyl-L-glutamate 5-semialdehyde + NAD+ + H2O <=> N-Succinyl-L-glutamate + NADH + H+ (R05049, EC 1.2.1.71). Catalysed by succinylglutamic semialdehyde dehydrogenase: VO64_1604.
Step 5: N-Succinyl-L-glutamate => L-Glutamate. N-Succinyl-L-glutamate + H2O <=> L-Glutamate + Succinate (R00411, EC 3.5.1.96). Catalysed by succinylglutamate desuccinylase: VO64_1601.

Proline biosynthesis, glutamate => proline (module M00015, complete in this genome):
Step 1: L-Glutamate => L-Glutamyl 5-phosphate. ATP + L-Glutamate <=> ADP + L-Glutamyl 5-phosphate (R00239, EC 2.7.2.11). Catalysed by glutamate 5-kinase: VO64_2009.
Step 2: L-Glutamyl 5-phosphate => L-Glutamate 5-semialdehyde. L-Glutamate 5-semialdehyde + Orthophosphate + NADP+ <=> L-Glutamyl 5-phosphate + NADPH + H+ (R03313, EC 1.2.1.41). Catalysed by glutamate-5-semialdehyde dehydrogenase: VO64_2293.
Step 3: L-Glutamate 5-semialdehyde <=> (S)-1-Pyrroline-5-carboxylate. L-Glutamate 5-semialdehyde <=> (S)-1-Pyrroline-5-carboxylate + H2O (R03314). Non-enzymatic.
Step 4: (S)-1-Pyrroline-5-carboxylate <=> L-Proline. L-Proline + NADP+ <=> (S)-1-Pyrroline-5-carboxylate + NADPH + H+ (R01251, EC 1.5.1.2). Catalysed by pyrroline-5-carboxylate reductase: VO64_0524, VO64_2650.

Proline degradation, proline => glutamate (module M00970, complete in this genome):
Step 1: L-Proline => (S)-1-Pyrroline-5-carboxylate. L-Proline + Quinone <=> (S)-1-Pyrroline-5-carboxylate + Hydroquinone (R01253, EC 1.5.5.2). Catalysed by RHH-type transcriptional regulator, proline utilization regulon repressor / proline dehydrogenase / delta 1-pyrroline-5-carboxylate dehydrogenase: VO64_3532.
Step 2: (S)-1-Pyrroline-5-carboxylate <=> L-Glutamate 5-semialdehyde. L-Glutamate 5-semialdehyde <=> (S)-1-Pyrroline-5-carboxylate + H2O (R03314). Non-enzymatic.
Step 3: L-Glutamate 5-semialdehyde => L-Glutamate. L-Glutamate 5-semialdehyde + NADP+ + H2O <=> L-Glutamate + NADPH + H+ (R13148, EC 1.2.1.88). Catalysed by RHH-type transcriptional regulator, proline utilization regulon repressor / proline dehydrogenase / delta 1-pyrroline-5-carboxylate dehydrogenase: VO64_3532.

GABA biosynthesis, prokaryotes, putrescine => GABA (module M00136, partly present):
Step 1: Putrescine => gamma-L-Glutamylputrescine. Reaction R07414. No gene is listed for this step.
Step 2: gamma-L-Glutamylputrescine => gamma-Glutamyl-gamma-aminobutyraldehyde. gamma-L-Glutamylputrescine + H2O + Oxygen <=> gamma-Glutamyl-gamma-aminobutyraldehyde + Ammonia + Hydrogen peroxide (R07415, EC 1.4.3.-). Catalysed by gamma-glutamylputrescine oxidase: VO64_0797, VO64_1104, VO64_1255, VO64_2862.
Step 3: gamma-Glutamyl-gamma-aminobutyraldehyde => 4-(L-gamma-Glutamylamino)butanoate. gamma-Glutamyl-gamma-aminobutyraldehyde + NAD+ + H2O <=> 4-(L-gamma-Glutamylamino)butanoate + NADH + H+ (R07417, EC 1.2.1.99). Catalysed by 4-(gamma-glutamylamino)butanal dehydrogenase: VO64_0192. Alternatively: gamma-Glutamyl-gamma-aminobutyraldehyde + NADP+ + H2O <=> 4-(L-gamma-Glutamylamino)butanoate + NADPH + H+ (R07418, EC 1.2.1.99). Catalysed by 4-(gamma-glutamylamino)butanal dehydrogenase: VO64_0192.
Step 4: 4-(L-gamma-Glutamylamino)butanoate => 4-Aminobutanoate. Reaction R07419. No gene is listed for this step.

GABA biosynthesis, eukaryotes, putrescine => GABA (module M00135, partly present):
Step 1: Putrescine => N-Acetylputrescine. Reaction R01156. No gene is listed for this step.
Step 2: N-Acetylputrescine => N4-Acetylaminobutanal. N-Acetylputrescine + H2O + Oxygen <=> N4-Acetylaminobutanal + Ammonia + Hydrogen peroxide (R04025, EC 1.4.3.4). Catalysed by monoamine oxidase: VO64_1140.
Step 3: N4-Acetylaminobutanal => 4-Acetamidobutanoate. N4-Acetylaminobutanal + NAD+ + H2O <=> 4-Acetamidobutanoate + NADH + H+ (R05050, EC 1.2.1.3). Catalysed by aldehyde dehydrogenase (NAD+): VO64_0317, VO64_1158.
Step 4: 4-Acetamidobutanoate => 4-Aminobutanoate. Reaction R01987. No gene is listed for this step.

Further reactions:
L-Arginine => Agmatine. L-Arginine <=> Agmatine + CO2 (R00566, EC 4.1.1.19). Catalysed by arginine decarboxylase: VO64_5736; arginine decarboxylase: VO64_3700.
(S)-1-Pyrroline-5-carboxylate <=> L-Proline. L-Proline + NAD+ <=> (S)-1-Pyrroline-5-carboxylate + NADH + H+ (R01248, EC 1.5.1.2). Catalysed by pyrroline-5-carboxylate reductase: VO64_0524, VO64_2650.
L-Ornithine => Putrescine. L-Ornithine <=> Putrescine + CO2 (R00670, EC 4.1.1.17). Catalysed by ornithine decarboxylase: VO64_3892.
4-Guanidinobutanamide => 4-Guanidinobutanoate. 4-Guanidinobutanamide + H2O <=> 4-Guanidinobutanoate + Ammonia (R03180, EC 3.5.1.4). Catalysed by amidase: VO64_0144, VO64_0573, VO64_1629, VO64_4549.
4-Guanidinobutanoate <=> 4-Aminobutanoate. 4-Guanidinobutanoate + H2O <=> 4-Aminobutanoate + Urea (R01990, EC 3.5.3.7). Catalysed by guanidinobutyrase: VO64_5026.
L-Arginine => 5-Guanidino-2-oxopentanoate. L-Arginine + Pyruvate <=> 5-Guanidino-2-oxopentanoate + L-Alanine (R08197, EC 2.6.1.84). Catalysed by arginine:pyruvate transaminase: VO64_0254.
4-Guanidinobutanal => 4-Guanidinobutanoate. 4-Guanidinobutanal + NAD+ + H2O <=> 4-Guanidinobutanoate + NADH + H+ (R03177, EC 1.2.1.54). Catalysed by 4-guanidinobutyraldehyde dehydrogenase / NAD-dependent aldehyde dehydrogenase: VO64_2867.
Agmatine => N-Carbamoylputrescine. Agmatine + H2O <=> N-Carbamoylputrescine + Ammonia (R01416, EC 3.5.3.12). Catalysed by agmatine deiminase: VO64_3342.
4-Aminobutyraldehyde => 4-Aminobutanoate. 4-Aminobutyraldehyde + NADP+ + H2O <=> 4-Aminobutanoate + NADPH + H+ (R01986, EC 1.2.1.3). Catalysed by aldehyde dehydrogenase (NAD+): VO64_0317, VO64_1158.
4-Aminobutyraldehyde => 4-Aminobutanoate. 4-Aminobutyraldehyde + NAD+ + H2O <=> 4-Aminobutanoate + NADH + H+ (R02549, EC 1.2.1.3, 1.2.1.-). Catalysed by aldehyde dehydrogenase (NAD+): VO64_0317, VO64_1158; 4-guanidinobutyraldehyde dehydrogenase / NAD-dependent aldehyde dehydrogenase: VO64_2867.
Putrescine => 4-Aminobutyraldehyde. Putrescine + Pyruvate <=> 4-Aminobutyraldehyde + L-Alanine (R08714, EC 2.6.1.113). Catalysed by putrescine---pyruvate transaminase: VO64_2732.
Carboxyspermidine => Spermidine. Carboxyspermidine <=> Spermidine + CO2 (R09081, EC 4.1.1.96). Catalysed by carboxynorspermidine decarboxylase: VO64_5667.
Creatinine <=> Creatine. Creatinine + H2O <=> Creatine (R01884, EC 3.5.2.10). Catalysed by creatinine amidohydrolase: VO64_5676.
Creatinine => N-Methylhydantoin. Creatinine + H2O <=> N-Methylhydantoin + Ammonia (R02922, EC 3.5.4.21). Catalysed by cytosine/creatinine deaminase: VO64_5292.
L-Glutamate 5-semialdehyde => L-Glutamate. L-Glutamate 5-semialdehyde + NAD+ + H2O <=> L-Glutamate + NADH + H+ (R00245, EC 1.2.1.88). Catalysed by RHH-type transcriptional regulator, proline utilization regulon repressor / proline dehydrogenase / delta 1-pyrroline-5-carboxylate dehydrogenase: VO64_3532.
(S)-1-Pyrroline-5-carboxylate => L-Glutamate. (S)-1-Pyrroline-5-carboxylate + NAD+ + 2 H2O <=> L-Glutamate + NADH + H+ (R00707, EC 1.2.1.88). Catalysed by RHH-type transcriptional regulator, proline utilization regulon repressor / proline dehydrogenase / delta 1-pyrroline-5-carboxylate dehydrogenase: VO64_3532.
L-1-Pyrroline-3-hydroxy-5-carboxylate => Hydroxyproline. Hydroxyproline + NAD+ <=> L-1-Pyrroline-3-hydroxy-5-carboxylate + NADH + H+ (R03291, EC 1.5.1.2). Catalysed by pyrroline-5-carboxylate reductase: VO64_0524, VO64_2650.
L-1-Pyrroline-3-hydroxy-5-carboxylate => Hydroxyproline. Hydroxyproline + NADP+ <=> L-1-Pyrroline-3-hydroxy-5-carboxylate + NADPH + H+ (R03293, EC 1.5.1.2). Catalysed by pyrroline-5-carboxylate reductase: VO64_0524, VO64_2650.
L-4-Hydroxyglutamate semialdehyde => L-erythro-4-Hydroxyglutamate. L-erythro-4-Hydroxyglutamate + NADH + H+ <=> L-4-Hydroxyglutamate semialdehyde + NAD+ + H2O (R05051, EC 1.2.1.88). Catalysed by RHH-type transcriptional regulator, proline utilization regulon repressor / proline dehydrogenase / delta 1-pyrroline-5-carboxylate dehydrogenase: VO64_3532.
L-erythro-4-Hydroxyglutamate => (4R)-4-Hydroxy-2-oxoglutarate. L-erythro-4-Hydroxyglutamate + 2-Oxoglutarate <=> (4R)-4-Hydroxy-2-oxoglutarate + L-Glutamate (R05052, EC 2.6.1.1). Catalysed by aspartate aminotransferase: VO64_5075.
L-1-Pyrroline-3-hydroxy-5-carboxylate => L-erythro-4-Hydroxyglutamate. L-1-Pyrroline-3-hydroxy-5-carboxylate + NAD+ + 2 H2O <=> L-erythro-4-Hydroxyglutamate + NADH + H+ (R04444, EC 1.2.1.88). Catalysed by RHH-type transcriptional regulator, proline utilization regulon repressor / proline dehydrogenase / delta 1-pyrroline-5-carboxylate dehydrogenase: VO64_3532.
L-1-Pyrroline-3-hydroxy-5-carboxylate => L-erythro-4-Hydroxyglutamate. L-1-Pyrroline-3-hydroxy-5-carboxylate + NADP+ + 2 H2O <=> L-erythro-4-Hydroxyglutamate + NADPH + H+ (R04445, EC 1.2.1.88). Catalysed by RHH-type transcriptional regulator, proline utilization regulon repressor / proline dehydrogenase / delta 1-pyrroline-5-carboxylate dehydrogenase: VO64_3532.
L-Ornithine <=> L-Proline. L-Ornithine <=> L-Proline + Ammonia (R00671, EC 4.3.1.12). Catalysed by ornithine cyclodeaminase: VO64_1052.
Peptide => L-Proline. Peptide + H2O <=> L-Proline + Peptide (R00135, EC 3.4.11.5). Catalysed by proline iminopeptidase: VO64_3447, VO64_4753.
Carboxynorspermidine => Norspermidine. Carboxynorspermidine <=> Norspermidine + CO2 (R09082, EC 4.1.1.96). Catalysed by carboxynorspermidine decarboxylase: VO64_5667.

Modules complete in this genome:
Proline biosynthesis, glutamate => proline (M00015)
Arginine succinyltransferase pathway, arginine => glutamate (M00879)
Proline degradation, proline => glutamate (M00970)
